# Terpenoid backbone biosynthesis - Tsukamurella pulmonis
KEGG pathway tpul00900
Organism: Tsukamurella pulmonis (Prokaryotes > Bacteria > Actinomycetota > Tsukamurella)
Genes are placed on KEGG's reference pathway by orthology. The organism may not use every step.
Class: Metabolism > Metabolism of terpenoids and polyketides

Terpenoids, also known as isoprenoids, are a large class of natural products consisting of isoprene (C5) units. There are two biosynthetic pathways, the mevalonate pathway and the non-mevalonate pathway or the MEP/DOXP pathway, for the terpenoid building blocks: isopentenyl diphosphate (IPP) and dimethylallyl diphosphate (DMAPP). The action of prenyltransferases then generates higher-order building blocks: geranyl diphosphate (GPP), farsenyl diphosphate (FPP), and geranylgeranyl diphosphate (GGPP), which are the precursors of monoterpenoids (C10), sesquiterpenoids (C15), and diterpenoids (C20), respectively. Condensation of these building blocks gives rise to the precursors of sterols (C30) and carotenoids (C40). The MEP/DOXP pathway is absent in higher animals and fungi, but in green plants the MEP/DOXP and mevalonate pathways co-exist in separate cellular compartments. The MEP/DOXP pathway, operating in the plastids, is responsible for the formation of essential oil monoterpenes and linalyl acetate, some sesquiterpenes, diterpenes, and carotenoids and phytol. The mevalonate pathway, operating in the cytosol, gives rise to triterpenes, sterols, and most sesquiterpenes.

C5 isoprenoid biosynthesis, non-mevalonate pathway (module M00096, partly present)
(1) D-Glyceraldehyde 3-phosphate + Pyruvate <=> 1-Deoxy-D-xylulose 5-phosphate. Pyruvate + D-Glyceraldehyde 3-phosphate <=> 1-Deoxy-D-xylulose 5-phosphate + CO2 (R05636, EC 2.2.1.7). Catalysed by 1-deoxy-D-xylulose-5-phosphate synthase: dxs (TPB0596_27040).
(2) 1-Deoxy-D-xylulose 5-phosphate => 2-C-Methyl-D-erythritol 4-phosphate. 2-C-Methyl-D-erythritol 4-phosphate + NADP+ <=> 1-Deoxy-D-xylulose 5-phosphate + NADPH + H+ (R05688, EC 1.1.1.267). Catalysed by 1-deoxy-D-xylulose-5-phosphate reductoisomerase: dxr (TPB0596_29170).
(3) 2-C-Methyl-D-erythritol 4-phosphate => 4-(Cytidine 5'-diphospho)-2-C-methyl-D-erythritol. 2-C-Methyl-D-erythritol 4-phosphate + CTP <=> 4-(Cytidine 5'-diphospho)-2-C-methyl-D-erythritol + Diphosphate (R05633, EC 2.7.7.60). Catalysed by 2-C-methyl-D-erythritol 4-phosphate cytidylyltransferase: ispD (TPB0596_06150).
(4) 4-(Cytidine 5'-diphospho)-2-C-methyl-D-erythritol => 2-Phospho-4-(cytidine 5'-diphospho)-2-C-methyl-D-erythritol. 4-(Cytidine 5'-diphospho)-2-C-methyl-D-erythritol + ATP <=> 2-Phospho-4-(cytidine 5'-diphospho)-2-C-methyl-D-erythritol + ADP (R05634, EC 2.7.1.148). Catalysed by 4-diphosphocytidyl-2-C-methyl-D-erythritol kinase: ispE (TPB0596_10680).
(5) 2-Phospho-4-(cytidine 5'-diphospho)-2-C-methyl-D-erythritol => 2-C-Methyl-D-erythritol 2,4-cyclodiphosphate. 2-Phospho-4-(cytidine 5'-diphospho)-2-C-methyl-D-erythritol <=> 2-C-Methyl-D-erythritol 2,4-cyclodiphosphate + CMP (R05637, EC 4.6.1.12). Catalysed by 2-C-methyl-D-erythritol 2,4-cyclodiphosphate synthase: ispF (TPB0596_06160).
(6) 2-C-Methyl-D-erythritol 2,4-cyclodiphosphate => 1-Hydroxy-2-methyl-2-butenyl 4-diphosphate. 2-C-Methyl-D-erythritol 2,4-cyclodiphosphate + 2 Reduced ferredoxin <=> 1-Hydroxy-2-methyl-2-butenyl 4-diphosphate + H2O + 2 Oxidized ferredoxin (R08689, EC 1.17.7.1). Catalysed by (E)-4-hydroxy-3-methylbut-2-enyl-diphosphate synthase: ispG (TPB0596_29150). Alternatively: 1-Hydroxy-2-methyl-2-butenyl 4-diphosphate + H2O + Oxidized flavodoxin <=> 2-C-Methyl-D-erythritol 2,4-cyclodiphosphate + Reduced flavodoxin (R10859, EC 1.17.7.3). Catalysed by (E)-4-hydroxy-3-methylbut-2-enyl-diphosphate synthase: ispG.
(7) 1-Hydroxy-2-methyl-2-butenyl 4-diphosphate => Isopentenyl diphosphate. 1-Hydroxy-2-methyl-2-butenyl 4-diphosphate + 2 Reduced ferredoxin + 2 H+ <=> Isopentenyl diphosphate + 2 Oxidized ferredoxin + H2O (R05884, EC 1.17.7.4). Catalysed by 4-hydroxy-3-methylbut-2-en-1-yl diphosphate reductase: ispH (TPB0596_35630).
(8) Isopentenyl diphosphate <=> Dimethylallyl diphosphate. Reaction R01123. No gene is listed for this step.

C10-C20 isoprenoid biosynthesis, bacteria (module M00364, partly present)
(1) Dimethylallyl diphosphate + Isopentenyl diphosphate => Geranyl diphosphate. Dimethylallyl diphosphate + Isopentenyl diphosphate <=> Diphosphate + Geranyl diphosphate (R01658, EC 2.5.1.1). Catalysed by geranylgeranyl diphosphate synthase, type I: TPB0596_18580.
(2) Geranyl diphosphate + Isopentenyl diphosphate => trans,trans-Farnesyl diphosphate. Geranyl diphosphate + Isopentenyl diphosphate <=> Diphosphate + trans,trans-Farnesyl diphosphate (R02003, EC 2.5.1.10). Catalysed by geranylgeranyl diphosphate synthase, type I: TPB0596_18580.
(3) trans,trans-Farnesyl diphosphate + Isopentenyl diphosphate => Geranylgeranyl diphosphate. trans,trans-Farnesyl diphosphate + Isopentenyl diphosphate <=> Diphosphate + Geranylgeranyl diphosphate (R02061, EC 2.5.1.29). Catalysed by geranylgeranyl diphosphate synthase, type I: TPB0596_18580.

Further reactions
Acetyl-CoA <=> Acetoacetyl-CoA. 2 Acetyl-CoA <=> CoA + Acetoacetyl-CoA (R00238, EC 2.3.1.9). Catalysed by acetyl-CoA C-acetyltransferase: atoB_1 (TPB0596_03280), TPB0596_03970, atoB_2 (TPB0596_27380), TPB0596_33320, TPB0596_41590, atoB_5 (TPB0596_45740).
Geranyl diphosphate + Isopentenyl diphosphate => 2-cis,6-trans-Farnesyl diphosphate. Geranyl diphosphate + Isopentenyl diphosphate <=> 2-cis,6-trans-Farnesyl diphosphate + Diphosphate (R08528, EC 2.5.1.68). Catalysed by short-chain Z-isoprenyl diphosphate synthase: TPB0596_35840.
1-Hydroxy-2-methyl-2-butenyl 4-diphosphate => Dimethylallyl diphosphate. Dimethylallyl diphosphate + 2 Oxidized ferredoxin + H2O <=> 1-Hydroxy-2-methyl-2-butenyl 4-diphosphate + 2 Reduced ferredoxin + 2 H+ (R08210, EC 1.17.7.4). Catalysed by 4-hydroxy-3-methylbut-2-en-1-yl diphosphate reductase: ispH.
trans,trans-Farnesyl diphosphate => di-trans,poly-cis-Undecaprenyl diphosphate. trans,trans-Farnesyl diphosphate + 8 Isopentenyl diphosphate <=> di-trans,poly-cis-Undecaprenyl diphosphate + 8 Diphosphate (R06447, EC 2.5.1.31). Catalysed by undecaprenyl diphosphate synthase: uppS2 (TPB0596_17180).

Compounds on the reference map, across all species
Pyruvate; Acetyl-CoA; D-Glyceraldehyde 3-phosphate; Isopentenyl diphosphate; Dimethylallyl diphosphate; Acetoacetyl-CoA; Geranyl diphosphate; Geranylgeranyl diphosphate; (S)-3-Hydroxy-3-methylglutaryl-CoA; (R)-Mevalonate; trans,trans-Farnesyl diphosphate; (R)-5-Phosphomevalonate; (2E,6E)-Farnesol; (R)-5-Diphosphomevalonate; all-trans-Hexaprenyl diphosphate; cis-1,4-Polyisoprene; 2-trans,6-trans-Farnesal; all-trans-Nonaprenyl diphosphate; all-trans-Octaprenyl diphosphate; all-trans-Heptaprenyl diphosphate; all-trans-Pentaprenyl diphosphate; Protein C-terminal S-farnesyl-L-cysteine; di-trans,poly-cis-Undecaprenyl diphosphate; Protein C-terminal S-farnesyl-L-cysteine methyl ester; Phytyl diphosphate; ditrans,polycis-Polyprenyl diphosphate; Polyprenol; 2-C-Methyl-D-erythritol 4-phosphate; 4-(Cytidine 5'-diphospho)-2-C-methyl-D-erythritol; 2-Phospho-4-(cytidine 5'-diphospho)-2-C-methyl-D-erythritol; 1-Deoxy-D-xylulose 5-phosphate; 2-C-Methyl-D-erythritol 2,4-cyclodiphosphate; 1-Hydroxy-2-methyl-2-butenyl 4-diphosphate; Isoprene; 2-cis,6-trans-Farnesyl diphosphate; all-trans-Decaprenyl diphosphate; trans,octacis-Decaprenyl diphosphate; Farnesylcysteine; 2-cis,6-cis-Farnesyl diphosphate; tritrans,heptacis-Undecaprenyl diphosphate; trans,polycis-Polyprenyl diphosphate; S-Farnesyl protein; trans,trans-Farnesyl phosphate; Isopentenyl phosphate; (R)-Mevalonate 3-phosphate; (R)-Mevalonate 3,5-bisphosphate; trans-Anhydromevalonate 5-phosphate

Related pathways
Glycolysis / Gluconeogenesis; Ubiquinone and other terpenoid-quinone biosynthesis; Cysteine and methionine metabolism; Carotenoid biosynthesis
